Protoheme biosynthesis in Vibrio astriarenae

Class: Porphyrin-containing compound metabolism. Proteins placed by automatic annotation (unreviewed entries).

Sub-pathway: protoheme from protoporphyrin-IX
Step 1 of 1: protoporphyrin ferrochelatase (EC 4.98.1.1); coproporphyrin ferrochelatase (EC 4.99.1.9). Genes: hemH (GT360_04145, A0A7Z2T1R2)
  heme b + 2 H(+) = protoporphyrin IX + Fe(2+) [RHEA:22584]
  Fe-coproporphyrin III + 2 H(+) = coproporphyrin III + Fe(2+) [RHEA:49572]

Not placed at a step:
Other members. Genes: GT360_00720 (A0A7Z2T0R2)
